# Oxidative phosphorylation - Archaeoglobus sulfaticallidus
KEGG pathway ast00190
Organism: Archaeoglobus sulfaticallidus (Prokaryotes > Archaea > Methanobacteriota > Archaeoglobus)
Projected from a reference pathway through KEGG orthologs, so not all of it need apply to this organism.
Class: Metabolism > Energy metabolism

Reactions
* Succinate + Quinone => Fumarate + Hydroquinone. Quinone + Succinate <=> Hydroquinone + Fumarate (R02164, EC 1.3.5.1). Catalysed by succinate dehydrogenase flavoprotein subunit: Asulf_02218; succinate dehydrogenase iron-sulfur subunit: Asulf_02219; succinate dehydrogenase cytochrome b subunit: Asulf_02220; succinate dehydrogenase membrane anchor subunit: Asulf_02221.
* Ubiquinone + NADH + H+ => Ubiquinol + NAD+. Ubiquinone + NADH + H+ + 4 H+ <=> Ubiquinol + NAD+ + 4 H+ (R11945, EC 7.1.1.2). Catalysed by NADH-quinone oxidoreductase subunit B: Asulf_01800; NADH-quinone oxidoreductase subunit D: Asulf_01802; NADH-quinone oxidoreductase subunit H: Asulf_01803; NADH-quinone oxidoreductase subunit K: Asulf_01806; NADH-quinone oxidoreductase subunit M: Asulf_01810; NADH-quinone oxidoreductase subunit N: Asulf_01811; NAD(P)H-quinone oxidoreductase subunit 3: Asulf_01799; NAD(P)H-quinone oxidoreductase subunit 6: Asulf_01805; NAD(P)H-quinone oxidoreductase subunit I: Asulf_01804.

Other genes on the map
* Asulf_01016: protoheme IX farnesyltransferase [K02257; EC 2.5.1.141]
* Asulf_00264: hypothetical protein [K02275; EC 7.1.1.9]
* Asulf_00260: cytochrome bd-I ubiquinol oxidase subunit 1 apoprotein [K00425; EC 7.1.1.7]
* Asulf_00261: hypothetical protein [K00425; EC 7.1.1.7]
* Asulf_02193: ATP synthase archaeal, A subunit [K02117; EC 7.1.2.2, 7.2.2.1]
* Asulf_02192: ATP synthase archaeal, B subunit [K02118]
* Asulf_02195: ATP synthase A1, C subunit [K02119]
* Asulf_02191: H(+)-transporting ATP synthase, vacuolar type, subunit D [K02120]
* Asulf_02196: Archaeal/vacuolar-type H+-ATPase subunit E [K02121]
* Asulf_02194: Archaeal/vacuolar-type H+-ATPase subunit F [K02122]
* Asulf_02199: ATP synthase archaeal, H subunit [K02107]
* Asulf_02198: Archaeal/vacuolar-type H+-ATPase subunit I [K02123]
* Asulf_02197: F0F1-type ATP synthase, subunit c/Archaeal/vacuolar-type H+-ATPase, subunit K [K02124]
* Asulf_00286: Inorganic pyrophosphatase/exopolyphosphatase [K15986; EC 3.6.1.1]

Modules complete in this genome
* Succinate dehydrogenase, prokaryotes (M00149)
* V/A-type ATPase, prokaryotes (M00159)
